Organism: Nocardia vermiculata. Proteins placed by automatic annotation (unreviewed entries).

Sub-pathway: D-ribose 5-phosphate from beta-D-ribopyranose
Step 2 of 2: ribokinase (EC 2.7.1.15). Genes: rbsK (HGA08_03440, A0A846XU33)
  D-ribose + ATP = D-ribose 5-phosphate + ADP + H(+) [RHEA:13697]

Pathway: D-ribose degradation (carbohydrate metabolism) in Nocardia vermiculata.
